Pathway: Ribosome biogenesis in eukaryotes - Halohasta litchfieldiae
KEGG pathway hae03008
Organism: Halohasta litchfieldiae (Prokaryotes > Archaea > Methanobacteriota > Halohasta)
Projected from a reference pathway through KEGG orthologs, so not all of it need apply to this organism.
Only part of this genome's gene assignments is listed here.
Class: Genetic Information Processing > Translation

[Genes]
* halTADL_3110: ribonuclease P/MRP protein subunit POP5 [K03537; EC 3.1.26.5]
* halTADL_3379: ribonuclease P protein subunit POP4 [K03538; EC 3.1.26.5]
* halTADL_3111: ribonuclease P/MRP protein subunit RPP1 [K03539; EC 3.1.26.5]
* halTADL_3295: RIO kinase 1 [K07178; EC 2.7.11.1]
* halTADL_1672: RIO kinase 2 [K07179; EC 2.7.11.1]
* halTADL_0922: H/ACA ribonucleoprotein complex subunit 3 [K11130]
* halTADL_2535: adenylate kinase [K18532; EC 2.7.4.3]
